# Dioxin degradation - Halobellus limi
KEGG pathway hlm00621
Organism: Halobellus limi (Prokaryotes > Archaea > Methanobacteriota > Halobellus)
The steps and any description are KEGG's general ones. This genome's genes are matched to them by orthology.
Class: Metabolism > Xenobiotics biodegradation and metabolism

Reactions:
2-Hydroxy-2,4-pentadienoate => 4-Hydroxy-2-oxopentanoate. 2-Hydroxy-2,4-pentadienoate + H2O <=> 4-Hydroxy-2-oxopentanoate (R02601, EC 4.2.1.80). Catalysed by 2-keto-4-pentenoate hydratase: DV707_09465, DV707_09490.
4-Hydroxy-2-oxopentanoate => Pyruvate + Acetaldehyde. Acetaldehyde + Pyruvate <=> 4-Hydroxy-2-oxopentanoate (R00750, EC 4.1.3.39). Catalysed by 4-hydroxy 2-oxovalerate aldolase: dmpG (DV707_09475).
Acetaldehyde => Acetyl-CoA. Acetaldehyde + CoA + NAD+ <=> Acetyl-CoA + NADH + H+ (R00228, EC 1.2.1.10). Catalysed by acetaldehyde dehydrogenase: DV707_09480.
